Pathway: RNA degradation - Kitasatospora camelliae
KEGG pathway kcm03018
Organism: Kitasatospora camelliae (Prokaryotes > Bacteria > Actinomycetota > Kitasatospora)
Derived from the reference map by orthology, which does not show that the pathway is active here.
Only part of this genome's gene assignments is listed here.
Class: Genetic Information Processing > Folding, sorting and degradation

[Genes]
* eno (ABWK59_20600): enolase 1/2/3 [K01689; EC 4.2.1.11]
* rho (ABWK59_22000): transcription termination factor Rho [K03628]
* dnaK (ABWK59_17285): (GenBank) molecular chaperone DnaK [K04043]
* dnaK (ABWK59_26295): (GenBank) molecular chaperone DnaK [K04043]
* groL (ABWK59_14470): (GenBank) chaperonin GroEL [K04077; EC 5.6.1.7]
* groL (ABWK59_19440): (GenBank) chaperonin GroEL [K04077; EC 5.6.1.7]
* rny (ABWK59_23185): ribonucrease Y [K18682; EC 3.1.-.-]
